One subsystem of AGORA2 Bacteroides luti DSM 26991, a genome-scale metabolic model of Bacteroides luti DSM 26991, version 2.01: 42 reactions and 21 genes.

reaction | equation | compartment | EC | gene rule | PMID
CDP-glycerol polyglycerophosphate glycerophosphotransferase | N-Acetyl-beta-D-mannosaminyl-1,4-N-acetyl-D- glucosaminyldiphosphoundecaprenol + 45 CDPglycerol <=> 45 CMP + 45 H+ + Prenol-45n teichoic acid | cytosol | - | BUC21_RS07055 and BUC21_RS03440 | -
glucosamine-1-phosphate N-acetyltransferase | Acetyl-CoA + D-Glucosamine 1-phosphate => N-Acetyl-D-glucosamine 1-phosphate + CoA + H+ | cytosol | 2.3.1.157 | - | -
glutamine synthetase (uaaAgld) | ATP + Ammonium + Undecaprenyl-diphospho-N-acetylmuramoyl-(N-acetylglucosamine)-L-alanyl-D-glutamyl-L-lysyl-D-alanyl-D-alanine => ADP + H+ + phosphate + Undecaprenyl-diphospho-N-acetylmuramoyl-(N-acetylglucosamine)-L-alanyl-D-glutaminyl-L-lysyl-D-alanyl-D-alanine | cytosol | 6.3.1.2 | BUC21_RS15230 | -
Hexadecanoyl(palmitoyl)-glycerol-3-phosphate O-acyltransferase | Glycerol 3-phosphate + fa6coa,Iso-C16:0 CoA Isohexadecanoyl-CoA <=> 1-hexadecanoyl-sn-glycerol 3-phosphate + CoA | cytosol | - | unknown gene and BUC21_RS05040 | -
phosphoglucosamine mutase | D-Glucosamine 1-phosphate <=> D-Glucosamine 6-phosphate | cytosol | 5.4.2.10 | BUC21_RS04655 | -
Stearoyl-glycerol-3-phosphate O-acyltransferase | Glycerol 3-phosphate + Stearoyl-CoA (n-C18:0CoA) => 1-octadecanoyl-sn-glycerol 3-phosphate + CoA | cytosol | - | BUC21_RS05040 and unknown gene | -
Tetradecanoyl-CoA(myristoyl)-glycerol-3-phosphate O-acyltransferase | Glycerol 3-phosphate + Tetradecanoyl-CoA (n-C14:0CoA) <=> 1-tetradecanoyl-sn-glycerol 3-phosphate + CoA | cytosol | - | BUC21_RS05040 and unknown gene | -
DTDP-4-Dehydrorhamnose 3, 5-Epimerase | dTDP-4-dehydro-6-deoxy-alpha-D-glucose(2-) => dTDP-4-dehydro-6-deoxy-L-mannose(2-) | cytosol | 5.1.3.13 | BUC21_RS00880 or BUC21_RS03530 | -
myristoyl-lipoteichoic acid synthesis (n=24), linked, unsubstituted | 24 CDPglycerol + Diglucosyl-1,2 dimyristoylglycerol <=> 24 CMP + 24 H+ + Myristoyllipoteichoic acid (n=24), linked, unsubstituted | cytosol | 2.7.8.12 | BUC21_RS03440 | -
myristoyl-lipoteichoic acid synthesis (n=24), linked, N-acetylglucosamine substituted | Myristoyllipoteichoic acid (n=24), linked, unsubstituted + 24 UDP-N-acetyl-alpha-D-glucosamine(2-) <=> 24 H+ + Myristoyllipoteichoic acid (n=24), linked, N-acetyl-D-glucosamine + 24 UDP | cytosol | 2.7.8.- | BUC21_RS12890 or BUC21_RS03395 | -
palmitoyl-lipoteichoic acid synthesis (n=24), linked, unsubstituted | 24 CDPglycerol + Diglucosyl-1,2 dipalmitoylglycerol <=> 24 CMP + 24 H+ + Palmitoyllipoteichoic acid (n=24), linked, unsubstituted | cytosol | 2.7.8.12 | BUC21_RS03440 | -
palmitoyl-lipoteichoic acid synthesis (n=24), linked, N-acetylglucosamine substituted | Palmitoyllipoteichoic acid (n=24), linked, unsubstituted + 24 UDP-N-acetyl-alpha-D-glucosamine(2-) <=> 24 H+ + Palmitoyllipoteichoic acid (n=24), linked, N-acetyl-D-glucosamine + 24 UDP | cytosol | 2.7.8.- | BUC21_RS03395 or BUC21_RS12890 | -
stearoyl-lipoteichoic acid synthesis (n=24), linked, unsubstituted | 24 CDPglycerol + Diglucosyl-1,2 distearoylglycerol <=> 24 CMP + 24 H+ + Stearoyllipoteichoic acid (n=24), linked, unsubstituted | cytosol | 2.7.8.12 | BUC21_RS03440 | -
stearoyl-lipoteichoic acid synthesis (n=24), linked, N-acetylglucosamine substituted | Stearoyllipoteichoic acid (n=24), linked, unsubstituted + 24 UDP-N-acetyl-alpha-D-glucosamine(2-) <=> 24 H+ + Stearoyllipoteichoic acid (n=24), linked, N-acetyl-D-glucosamine + 24 UDP | cytosol | 2.7.8.- | BUC21_RS12890 or BUC21_RS03395 | -
anteisopentadecanoyl-lipoteichoic acid synthesis (n=24), linked, unsubstituted | 24 CDPglycerol + Diglucosyl-1,2 dianteisopentadecanoylglycerol <=> Anteisopentadecanoyllipoteichoic acid (n=24), linked, unsubstituted + 24 CMP + 24 H+ | cytosol | 2.7.8.12 | BUC21_RS03440 | -
anteisopentadecanoyl-lipoteichoic acid synthesis (n=24), linked, N-acetylglucosamine substituted | Anteisopentadecanoyllipoteichoic acid (n=24), linked, unsubstituted + 24 UDP-N-acetyl-alpha-D-glucosamine(2-) <=> Anteisopentadecanoyllipoteichoic acid (n=24), linked, N-acetyl-D-glucosamine + 24 H+ + 24 UDP | cytosol | 2.7.8.- | BUC21_RS12890 or BUC21_RS03395 | -
anteisoheptadecanoyl-lipoteichoic acid synthesis (n=24), linked, unsubstituted | 24 CDPglycerol + Diglucosyl-1,2 dianteisoheptadecanoylglycerol <=> Anteisoheptadecanoyllipoteichoic acid (n=24), linked, unsubstituted + 24 CMP + 24 H+ | cytosol | 2.7.8.12 | BUC21_RS03440 | -
anteisoheptadecanoyl-lipoteichoic acid synthesis (n=24), linked, N-acetylglucosamine substituted | Anteisoheptadecanoyllipoteichoic acid (n=24), linked, unsubstituted + 24 UDP-N-acetyl-alpha-D-glucosamine(2-) <=> Anteisoheptadecanoyllipoteichoic acid (n=24), linked, N-acetyl-D-glucosamine + 24 H+ + 24 UDP | cytosol | 2.7.8.- | BUC21_RS12890 or BUC21_RS03395 | -
isotetradecanoyl-lipoteichoic acid synthesis (n=24), linked, unsubstituted | 24 CDPglycerol + Diglucosyl-1,2 diisotetradecanoylglycerol <=> 24 CMP + 24 H+ + Isotetradecanoyllipoteichoic acid (n=24), linked, unsubstituted | cytosol | 2.7.8.12 | BUC21_RS03440 | -
isotetradecanoyl-lipoteichoic acid synthesis (n=24), linked, N-acetylglucosamine substituted | Isotetradecanoyllipoteichoic acid (n=24), linked, unsubstituted + 24 UDP-N-acetyl-alpha-D-glucosamine(2-) <=> 24 H+ + Isotetradecanoyllipoteichoic acid (n=24), linked, N-acetyl-D-glucosamine + 24 UDP | cytosol | 2.7.8.- | BUC21_RS03395 or BUC21_RS12890 | -
isopentadecanoyl-lipoteichoic acid synthesis (n=24), linked, unsubstituted | 24 CDPglycerol + Diglucosyl-1,2 diisopentadecanoylglycerol <=> 24 CMP + 24 H+ + Isopentadecanoyllipoteichoic acid (n=24), linked, unsubstituted | cytosol | 2.7.8.12 | BUC21_RS03440 | -
isopentadecanoyl-lipoteichoic acid synthesis (n=24), linked, N-acetylglucosamine substituted | Isopentadecanoyllipoteichoic acid (n=24), linked, unsubstituted + 24 UDP-N-acetyl-alpha-D-glucosamine(2-) <=> 24 H+ + Isopentadecanoyllipoteichoic acid (n=24), linked, N-acetyl-D-glucosamine + 24 UDP | cytosol | 2.7.8.- | BUC21_RS12890 or BUC21_RS03395 | -
isohexadecanoyl-lipoteichoic acid synthesis (n=24), linked, unsubstituted | 24 CDPglycerol + Diglucosyl-1,2 diisohexadecanoylglycerol <=> 24 CMP + 24 H+ + Isohexadecanoyllipoteichoic acid (n=24), linked, unsubstituted | cytosol | 2.7.8.12 | BUC21_RS03440 | -
isohexadecanoyl-lipoteichoic acid synthesis (n=24), linked, N-acetylglucosamine substituted | Isohexadecanoyllipoteichoic acid (n=24), linked, unsubstituted + 24 UDP-N-acetyl-alpha-D-glucosamine(2-) <=> 24 H+ + Isohexadecanoyllipoteichoic acid (n=24), linked, N-acetyl-D-glucosamine + 24 UDP | cytosol | 2.7.8.- | BUC21_RS03395 or BUC21_RS12890 | -
isoheptadecanoyl-lipoteichoic acid synthesis (n=24), linked, unsubstituted | 24 CDPglycerol + Diglucosyl-1,2 diisoheptadecanoylglycerol <=> 24 CMP + 24 H+ + Isoheptadecanoyllipoteichoic acid (n=24), linked, unsubstituted | cytosol | 2.7.8.12 | BUC21_RS03440 | -
isoheptadecanoyl-lipoteichoic acid synthesis (n=24), linked, N-acetylglucosamine substituted | Isoheptadecanoyllipoteichoic acid (n=24), linked, unsubstituted + 24 UDP-N-acetyl-alpha-D-glucosamine(2-) <=> 24 H+ + Isoheptadecanoyllipoteichoic acid (n=24), linked, N-acetyl-D-glucosamine + 24 UDP | cytosol | 2.7.8.- | BUC21_RS03395 or BUC21_RS12890 | -
teichuronic acid n=45 unlinked GalNAc-GlcA repeated | 45 UDP-N-acetyl-D-galactosamine(2-) + 45 UDP-D-glucuronate <=> 45 H+ + teichuronic acid (GlcA + GalNac, 45 repeating unit) + 45 UDP + 45 UMP | cytosol | - | unknown genes and BUC21_RS08880 and unknown genes | -
UDP-N-acetylenolpyruvoylglucosamine reductase | H+ + NADPH + UDP-N-acetyl-3-O-(1-carboxyvinyl)-D-glucosamine => NADP+ + UDP-N-acetylmuramate | cytosol | 1.1.1.158 | BUC21_RS02750 | -
UDP-N-acetylmuramoyl-L-alanine synthetase | L-alanine + ATP + UDP-N-acetylmuramate => ADP + H+ + phosphate + UDP-N-acetylmuramoyl-L-alanine | cytosol | 6.3.2.8 | BUC21_RS07360 | -
UDP-N-acetylmuramoyl-L-alanyl-D-glutamate synthetase | ATP + D-Glutamate + UDP-N-acetylmuramoyl-L-alanine => ADP + H+ + phosphate + UDP-N-acetylmuramoyl-L-alanyl-D-glutamate | cytosol | 6.3.2.9 | BUC21_RS07375 | -
UDP-N-acetylmuramoyl-L-alanyl-D-glutamyl-meso-2,6-diaminopimelate synthetase | meso-2,6-Diaminoheptanedioate + ATP + UDP-N-acetylmuramoyl-L-alanyl-D-glutamate => ADP + H+ + phosphate + UDP-N-acetylmuramoyl-L-alanyl-D-gamma-glutamyl-meso-2,6-diaminopimelate | cytosol | 6.3.2.13 | BUC21_RS07385 | -
UDP-N-acetylmuramoyl-L-alanyl-D-glutamyl-meso-2,6-diaminopimeloyl-D-alanyl-D-alanine synthetase | D-Alanyl-D-alanine + ATP + UDP-N-acetylmuramoyl-L-alanyl-D-gamma-glutamyl-meso-2,6-diaminopimelate => ADP + H+ + phosphate + UDP-N-acetylmuramoyl-L-alanyl-D-glutamyl-meso-2,6-diaminopimeloyl-D-alanyl-D-alanine | cytosol | 6.3.2.15 | - | -
phospho-N-acetylmuramoyl-pentapeptide-transferase (meso-2,6-diaminopimelate) | Undecaprenyl phosphate + UDP-N-acetylmuramoyl-L-alanyl-D-glutamyl-meso-2,6-diaminopimeloyl-D-alanyl-D-alanine => Undecaprenyl-diphospho-N-acetylmuramoyl-L-alanyl-D-glutamyl-meso-2,6-diaminopimeloyl-D-alanyl-D-alanine + UMP | cytosol | 2.7.8.13 | BUC21_RS07380 | -
UDP-N-acetylglucosamine-N-acetylmuramyl-(pentapeptide)pyrophosphoryl-undecaprenol N-acetylglucosamine transferase | UDP-N-acetyl-alpha-D-glucosamine(2-) + Undecaprenyl-diphospho-N-acetylmuramoyl-L-alanyl-D-glutamyl-meso-2,6-diaminopimeloyl-D-alanyl-D-alanine => H+ + Undecaprenyl-diphospho-N-acetylmuramoyl-(N-acetylglucosamine)-L-ala-D-glu-meso-2,6-diaminopimeloyl-D-ala-D-ala + UDP | cytosol | 2.4.1.227 | BUC21_RS07365 | -
glutamine synthetase (uaagmda) | ATP + Ammonium + Undecaprenyl-diphospho-N-acetylmuramoyl-(N-acetylglucosamine)-L-ala-D-glu-meso-2,6-diaminopimeloyl-D-ala-D-ala => ADP + H+ + phosphate + Undecaprenyl-diphospho-N-acetylmuramoyl-(N-acetylglucosamine)-L-alanyl-D-glutaminyl-meso-2,6-diaminopimeloyl-D-alanyl-D-alanine | cytosol | 6.3.1.2 | BUC21_RS15230 | -
Peptidoglycan subunit synthesis | Peptidoglycan polymer (n-1 subunits) + H+ + Undecaprenyl-diphospho-N-acetylmuramoyl-(N-acetylglucosamine)-L-ala-D-glu-meso-2,6-diaminopimeloyl-D-ala-D-ala => Peptidoglycan polymer (n subunits) + CO2 + Undecaprenyl diphosphate | cytosol | - | BUC21_RS07600 or BUC21_RS12245 | -
undecaprenyl-diphosphatase | H2O + Undecaprenyl diphosphate => H+ + phosphate + Undecaprenyl phosphate | cytosol | 3.6.1.27 | BUC21_RS06070 | -
UDP-N-acetylglucosamine:undecaprenylphosphate N-acetylglucosamine -1-phosphate transferase | UDP-N-acetyl-alpha-D-glucosamine(2-) + Undecaprenyl phosphate => UMP + Undecaprenyl diphospho N-acetyl-glucosamine | cytosol | 2.7.8.33 | BUC21_RS03395 or BUC21_RS12890 | -
phospho-N-acetylmuramoyl-pentapeptide-transferase (gamma-glutamate) | UDP-N-acetylmuramoyl-L-alanyl-gamma-D-glutamyl-L-lysyl-D-alanyl-D-alanine + Undecaprenyl phosphate => Undecaprenyl-diphospho-N-acetylmuramoyl-L-alanyl-gamma-D-glutamyl-L-lysyl-D-alanyl-D-alanine + UMP | cytosol | 2.7.8.13 | BUC21_RS07380 | -
UDP-N-acetylglucosamine-N-acetylmuramyl-(pentapeptide)pyrophosphoryl-undecaprenol N-acetylglucosamine transferase | Undecaprenyl-diphospho-N-acetylmuramoyl-L-alanyl-gamma-D-glutamyl-L-lysyl-D-alanyl-D-alanine + UDP-N-acetyl-alpha-D-glucosamine(2-) => H+ + Undecaprenyl-diphospho-N-acetylmuramoyl-(N-acetylglucosamine)-L-alanyl-gamma-D-glutamyl-L-lysyl-D-alanyl-D-alanine + UDP | cytosol | 2.4.1.227 | BUC21_RS07365 | -
glutamine synthetase (uaaGgla) | ATP + Ammonium + Undecaprenyl-diphospho-N-acetylmuramoyl-(N-acetylglucosamine)-L-alanyl-gamma-D-glutamyl-L-lysyl-D-alanyl-D-alanine => ADP + H+ + phosphate + Undecaprenyl-diphospho-N-acetylmuramoyl-(N-acetylglucosamine)-L-alanyl-D-isoglutaminyl-L-lysyl-D-alanyl-D-alanine | cytosol | 6.3.1.2 | BUC21_RS15230 | -
Undecaprenyl diphosphate synthase | Farnesyl diphosphate + 8 Isopentenyl diphosphate => 8 Diphosphate + Undecaprenyl diphosphate | cytosol | 2.5.1.31 | BUC21_RS10790 or BUC21_RS06515 | -

Genes: BUC21_RS03395, BUC21_RS12890, BUC21_RS07055, BUC21_RS03440, BUC21_RS15230, BUC21_RS05040, BUC21_RS07380, BUC21_RS07600, BUC21_RS12245, BUC21_RS04655, BUC21_RS00880, BUC21_RS03530, BUC21_RS08880, BUC21_RS07385, BUC21_RS07365, BUC21_RS07375, BUC21_RS07360, BUC21_RS02750, BUC21_RS06070, BUC21_RS10790, BUC21_RS06515

Subsystem: Cell wall biosynthesis